Solute transport > carrier-mediated transport > CDF superfamily > CaCA family > cation antiporter (CAX)
Oryza alta, MapMan bin assignment (PLAZA 5.0)

Identifier: 24.2.9.1.1
Parent bin: Solute transport > carrier-mediated transport > CDF superfamily > CaCA family

Genes assigned to this bin (10):
GWHGAZTO003381, GWHGAZTO016500, GWHGAZTO017962, GWHGAZTO024460, GWHGAZTO031847, GWHGAZTO036498, GWHGAZTO045837, GWHGAZTO055745, GWHGAZTO074577, GWHGAZTO085395
